Protein lipoylation via exogenous pathway in Bacteroides faecalis

Class: Protein modification. Proteins placed by automatic annotation (unreviewed entries).

Other members. Genes: KGMB02408_17660 (A0A401LTR0)
